D-alanine biosynthesis in Brachybacterium paraconglomeratum

Class: Amino-acid biosynthesis. Proteins placed by automatic annotation (unreviewed entries).

Sub-pathway: D-alanine from L-alanine
Step 1 of 1: alanine racemase (EC 5.1.1.1). Genes: alr (DS079_08205, A0A426SKV8)
  L-alanine = D-alanine [RHEA:20249]
